Coenzyme metabolism > chlorophyll metabolism > chlorophyll biosynthesis > de novo phytyl-diphosphate biosynthesis
Tarenaya hassleriana, MapMan bin assignment (PLAZA 5.0)

Identifier: 7.13.1.8
Parent bin: Coenzyme metabolism > chlorophyll metabolism > chlorophyll biosynthesis
Child terms with annotated genes: Coenzyme metabolism > chlorophyll metabolism > chlorophyll biosynthesis > de novo phytyl-diphosphate biosynthesis > geranylgeranyl reductase (CHLP) (1)

Coenzyme metabolism > chlorophyll metabolism > chlorophyll biosynthesis > de novo phytyl-diphosphate biosynthesis > geranylgeranyl reductase (CHLP) (1):
- THA.LOC104813881
